Glycerophospholipid metabolism in Saccharolobus shibatae

Class: Membrane lipid metabolism. Proteins placed by automatic annotation (unreviewed entries).

Member: geranylgeranylglycerol-phosphate geranylgeranyltransferase (EC 2.5.1.42). Genes: J5U22_02848 (A0A8F5H0G1)
  sn-3-O-(geranylgeranyl)glycerol 1-phosphate + (2E,6E,10E)-geranylgeranyl diphosphate = 2,3-bis-O-(geranylgeranyl)-sn-glycerol 1-phosphate + diphosphate [RHEA:18109]
Member: sn-glycerol-1-phosphate dehydrogenase (EC 1.1.1.261). Genes: egsA (J5U22_02677, A0A8F5H0H0)
  sn-glycerol 1-phosphate + NADP(+) = dihydroxyacetone phosphate + NADPH + H(+) [RHEA:21416]
  sn-glycerol 1-phosphate + NAD(+) = dihydroxyacetone phosphate + NADH + H(+) [RHEA:21412]
Member: phosphoglycerol geranylgeranyltransferase (EC 2.5.1.41). Genes: J5U22_03172 (A0A8F5C446)
  sn-glycerol 1-phosphate + (2E,6E,10E)-geranylgeranyl diphosphate = sn-3-O-(geranylgeranyl)glycerol 1-phosphate + diphosphate [RHEA:23404]
Member: CDP-2,3-bis-(O-geranylgeranyl)-sn-glycerol synthase (EC 2.7.7.67). Genes: carS (J5U22_02657, A0A8F5C2V6)
  2,3-bis-O-(geranylgeranyl)-sn-glycerol 1-phosphate + CTP + H(+) = CDP-2,3-bis-O-(geranylgeranyl)-sn-glycerol + diphosphate [RHEA:25690]
